Organism: Malus domestica
Source: MapMan bin assignment (PLAZA 5.0)

Protein kinase (5):
MD13G1014800, MD11G1047400, MD03G1044500, MD15G1336800, MD01G1014200

Protein kinase (5):
MD17G1003100, MD10G1043100, MD15G1413200, MD08G1221700, MD15G1412700

Kinase inhibitor (2):
MD15G1084100, MD08G1102600

Signalling protein kinase (12):
MD01G1056600, MD03G1080800, MD03G1081000, MD04G1142000, MD05G1131400, MD06G1030500, MD06G1082000, MD07G1082900, MD08G1003600, MD10G1134600, MD11G1085000, MD12G1156600

MapMan bin: Phytohormone action > brassinosteroid > perception and signal transduction > receptor complex
Identifier: 11.3.2.1
Parent bin: Phytohormone action > brassinosteroid > perception and signal transduction
Child terms with annotated genes: Phytohormone action > brassinosteroid > perception and signal transduction > receptor complex > receptor protein kinase (BRI/BRL) (5); Phytohormone action > brassinosteroid > perception and signal transduction > receptor complex > co-receptor protein kinase (BAK/SERK) (5); Phytohormone action > brassinosteroid > perception and signal transduction > receptor complex > receptor kinase inhibitor (BKI) (2); Phytohormone action > brassinosteroid > perception and signal transduction > receptor complex > signalling protein kinase (BSK) (12)
